Organism: Oecophyllibacter saccharovorans Ha5, genome GCF_006542375.1 (Alphaproteobacteria); 5 of 5 orthologous groups of one pathway present.

- GcvP1, Glycine cleavage system protein P (pyridoxal-binding), N-terminal domain (COG0403; EC 1.4.4.2): E3E11_RS04130 (WP_141451301.1, 1012 aa)
- GcvP2, Glycine cleavage system protein P (pyridoxal-binding), C-terminal domain (COG1003; EC 1.4.4.2): E3E11_RS04130 (WP_141451301.1, 1012 aa)
- GcvT, Glycine cleavage system protein T (aminomethyltransferase) (COG0404; EC 2.1.2.10): E3E11_RS04120 (WP_141451299.1, 388 aa)
- GcvH, Glycine cleavage system protein H (lipoate-binding) (COG0509): E3E11_RS04125 (WP_141451300.1, 121 aa)
- Lpd, Dihydrolipoyl dehydrogenase (COG1249; EC 1.8.1.4): E3E11_RS06935 (WP_141451755.1, 494 aa), E3E11_RS07905 (WP_141451907.1, 468 aa)

Pathway or system: Glycine cleavage.
